Protein export - Rahnella sikkimica
KEGG pathway rox03060
Organism: Rahnella sikkimica (Prokaryotes > Bacteria > Enterobacteria > Rahnella)
The steps and any description are KEGG's general ones. This genome's genes are matched to them by orthology.
Class: Genetic Information Processing > Folding, sorting and degradation

Genes
* BV494_14960: preprotein translocase subunit SecY [K03076]
* BV494_18325: preprotein translocase subunit SecE [K03073]
* BV494_14340: preprotein translocase subunit SecG [K03075]
* BV494_12005: protein-export membrane protein SecD [K03072]
* BV494_12000: protein-export membrane protein SecF [K03074]
* BV494_12010: preprotein translocase subunit YajC [K03210]
* BV494_16685: membrane protein insertase YidC [K03217]
* BV494_13395: preprotein translocase subunit SecA [K03070; EC 7.4.2.8]
* BV494_17340: protein-export chaperone SecB [K03071]
* BV494_13400: SecA regulator SecM [K13301]
* BV494_20370: signal recognition particle protein [K03106; EC 3.6.5.4]
* ffs (BV494_11770): signal recognition particle sRNA small type [K01983]
* BV494_17970: signal recognition particle-docking protein FtsY [K03110]
* BV494_18190: Sec-independent protein translocase TatA [K03116]
* BV494_18195: twin arginine-targeting protein translocase TatB [K03117]
* BV494_18200: twin arginine-targeting protein translocase TatC [K03118]
* tatE (BV494_11210): Sec-independent protein translocase TatE [K03425]
* BV494_12235: S26 family signal peptidase [K03100; EC 3.4.21.89]
* BV494_13680: signal peptidase II [K03101; EC 3.4.23.36]
